Organism: Rattus norvegicus (translated from human by orthology)
Evidence: text mining, prediction, high-throughput screens or automatic expansion of pathway diagrams; not curated as such by hand

Text-mined or predicted regulation:
A6IUK8 induces transcription of [this gene product] [ExTRI; PMID 12082536]
Transcription factors without a cited paper, each regulates transcription of [this gene product]: A0A8I5ZMQ8, Egr1, Ets1, Fos, Mitf, Tfap2c [PAZAR, DoRothEA confidence D]; A0A8I6ASJ8 [ReMap, DoRothEA confidence D]

Target: Psrc1
Identifier: Q3KR66
Protein name: Proline/serine-rich coiled-coil protein 1